Organism: Sphingomonas alpina. Proteins placed by automatic annotation (unreviewed entries).

Sub-pathway: (S)-tetrahydrodipicolinate from L-aspartate
Step 1 of 4: aspartate kinase (EC 2.7.2.4). Genes: H3Z74_18970 (A0A7H0LGH9)
  L-aspartate + ATP = 4-phospho-L-aspartate + ADP [RHEA:23776]
Step 2 of 4: aspartate-semialdehyde dehydrogenase (EC 1.2.1.11). Genes: asd (H3Z74_07615, A0A7H0LMW8), asd (H3Z74_09520, A0A7H0LNU7)
  L-aspartate 4-semialdehyde + phosphate + NADP(+) = 4-phospho-L-aspartate + NADPH + H(+) [RHEA:24284]
Step 3 of 4: 4-hydroxy-tetrahydrodipicolinate synthase (EC 4.3.3.7). Genes: dapA (H3Z74_09350, A0A7H0LNR8)
  L-aspartate 4-semialdehyde + pyruvate = (2S,4S)-4-hydroxy-2,3,4,5-tetrahydrodipicolinate + H2O + H(+) [RHEA:34171]
Step 4 of 4: 4-hydroxy-tetrahydrodipicolinate reductase (EC 1.17.1.8). Genes: dapB (H3Z74_01190, A0A7H0LJP9)
  (S)-2,3,4,5-tetrahydrodipicolinate + NAD(+) + H2O = (2S,4S)-4-hydroxy-2,3,4,5-tetrahydrodipicolinate + NADH + H(+) [RHEA:35323]
  (S)-2,3,4,5-tetrahydrodipicolinate + NADP(+) + H2O = (2S,4S)-4-hydroxy-2,3,4,5-tetrahydrodipicolinate + NADPH + H(+) [RHEA:35331]

Sub-pathway: LL-2,6-diaminopimelate from (S)-tetrahydrodipicolinate (succinylase route)
Step 1 of 3: 2,3,4,5-tetrahydropyridine-2,6-dicarboxylate N-succinyltransferase (EC 2.3.1.117). Genes: dapD (H3Z74_02275, A0A7H0LK96)
  (S)-2,3,4,5-tetrahydrodipicolinate + succinyl-CoA + H2O = (S)-2-succinylamino-6-oxoheptanedioate + CoA [RHEA:17325]
Step 3 of 3: succinyl-diaminopimelate desuccinylase (EC 3.5.1.18). Genes: dapE (H3Z74_12510, A0A7H0LD93)
  N-succinyl-(2S,6S)-2,6-diaminopimelate + H2O = (2S,6S)-2,6-diaminopimelate + succinate [RHEA:22608]

Sub-pathway: DL-2,6-diaminopimelate from LL-2,6-diaminopimelate
Step 1 of 1: diaminopimelate epimerase (EC 5.1.1.7). Genes: dapF (H3Z74_00165, A0A7H0LJ66)
  (2S,6S)-2,6-diaminopimelate = meso-2,6-diaminopimelate [RHEA:15393]

Sub-pathway: L-lysine from DL-2,6-diaminopimelate
Step 1 of 1: diaminopimelate decarboxylase (EC 4.1.1.20). Genes: lysA (H3Z74_21975, A0A7H0LR68)
  meso-2,6-diaminopimelate + H(+) = L-lysine + CO2 [RHEA:15101]

Pathway: L-lysine biosynthesis via DAP pathway (amino-acid biosynthesis) in Sphingomonas alpina.
